AMP biosynthesis via salvage pathway in Marisediminitalea lipolytica

Class: Purine metabolism. Proteins placed by automatic annotation (unreviewed entries).

Sub-pathway: AMP from ADP
Step 1 of 1: adenylate kinase (EC 2.7.4.3). Genes: adk (BFC17_18710, A0A1E8FES0)
  AMP + ATP = 2 ADP [RHEA:12973]

Sub-pathway: AMP from adenine
Step 1 of 1: adenine phosphoribosyltransferase (EC 2.4.2.7). Genes: apt (BFC17_18735, A0A1E8FEQ7)
  AMP + diphosphate = 5-phospho-alpha-D-ribose 1-diphosphate + adenine [RHEA:16609]
